# Vesicle trafficking > ER export trafficking > protein cargo receptor activities > membrane protein cargo receptor (CNIH)

Organism: Selaginella moellendorffii
Source: MapMan bin assignment (PLAZA 5.0)

Genes assigned to this bin (1):
- SMO115G0342

Identifier: 22.1.2.2
Parent bin: Vesicle trafficking > ER export trafficking > protein cargo receptor activities
